Organism: Theobroma cacao
Source: PlantGSEA

Genes (3):
- Thecc1EG001154
- Thecc1EG040510
- Thecc1EG042022

Set: TRANSCRIPTION_FACTOR_EIL
Transcription related
